AGORA2 Frisingicoccus caecimuris DSM 28559: Thiamine metabolism
Organism: Frisingicoccus caecimuris DSM 28559
8 reactions and 12 genes.

reaction | equation | compartment | EC | gene rule | PMID
AHMMPS: 4-amino-5-hydroxymethyl-2-methylpyrimidine synthetase | 5-amino-1-(5-phospho-D-ribosyl)imidazole + H2O → 4-Amino-5-hydroxymethyl-2-methylpyrimidine + glycolaldehyde + 0.5 O2 + phosphate | cytosol | - | Frisingicoccus_caecimuris_DSM_28559__.RAST.CDS.655 | -
HMPK1: hydroxymethylpyrimidine kinase (ATP) | 4-Amino-5-hydroxymethyl-2-methylpyrimidine + ATP → 4-Amino-2-methyl-5-phosphomethylpyrimidine + ADP + H+ | cytosol | 2.7.1.49 | Frisingicoccus_caecimuris_DSM_28559__.RAST.CDS.2025 | -
PMPK: phosphomethylpyrimidine kinase | 4-Amino-2-methyl-5-phosphomethylpyrimidine + ATP → 2-Methyl-4-amino-5-hydroxymethylpyrimidine diphosphate + ADP | cytosol | 2.7.4.7 | Frisingicoccus_caecimuris_DSM_28559__.RAST.CDS.2025 | -
TMPPP: thiamine-phosphate diphosphorylase | 2-Methyl-4-amino-5-hydroxymethylpyrimidine diphosphate + 4-Methyl-5-(2-phosphoethyl)-thiazole + H+ → Diphosphate + Thiamin monophosphate | cytosol | 2.5.1.3 | Frisingicoccus_caecimuris_DSM_28559__.RAST.CDS.1449 | -
AMPMS2: 4-amino-2-methyl-5-phosphomethylpyrimidine synthetase | 5-amino-1-(5-phospho-D-ribosyl)imidazole + H2O + NAD+ → 4-Amino-2-methyl-5-phosphomethylpyrimidine + 2 Formate + 3 H+ + NADH | cytosol | - | - | -
HETZK: hydroxyethylthiazole kinase | 4-Methyl-5-(2-hydroxyethyl)-thiazole + ATP → 4-Methyl-5-(2-phosphoethyl)-thiazole + ADP + H+ | cytosol | 2.7.1.50 | Frisingicoccus_caecimuris_DSM_28559__.RAST.CDS.2415 | -
THZPSN: thiazole phosphate synthesis | ATP + L-cysteine + 1-deoxy-D-xylulose 5-phosphate + L-tyrosine → 4-Hydroxy-benzyl alcohol + 4-Methyl-5-(2-phosphoethyl)-thiazole + L-alanine + AMP + CO2 + H2O + H+ + Diphosphate | cytosol | - | Frisingicoccus_caecimuris_DSM_28559__.RAST.CDS.1433 and Frisingicoccus_caecimuris_DSM_28559__.RAST.CDS.1431 and unknown gene and Frisingicoccus_caecimuris_DSM_28559__.RAST.CDS.1432 and (Frisingicoccus_caecimuris_DSM_28559__.RAST.CDS.139 or Frisingicoccus_caecimuris_DSM_28559__.RAST.CDS.1009 or Frisingicoccus_caecimuris_DSM_28559__.RAST.CDS.1056 or Frisingicoccus_caecimuris_DSM_28559__.RAST.CDS.554) and unknown gene | -
TMDPK: Thiamin Pyrophosphokinase (Ec 2.7.6.2) | ATP + Thiamin → AMP + H+ + Thiamine diphosphate | cytosol | 2.7.6.2 | Frisingicoccus_caecimuris_DSM_28559__.RAST.CDS.975 | -